Pantothenate/CoA biosynthesis in Methanomethylovorans hollandica DSM 15978

Genome GCF_000328665.1 (Euryarchaeota); 7 of 13 orthologous groups present.

- PanE, Ketopantoate reductase (COG1893; EC 1.1.1.169): METHO_RS08835 (WP_015325188.1, 308 aa)
- GadA, Aspartate 1-decarboxylase (COG0076; EC 4.1.1.11): METHO_RS11800 (WP_015325766.1, 387 aa)
- aPPS, Archaeal pantothenate synthetase (pantoate--beta-alanine ligase, ADP-forming) (COG1701; EC 6.3.2.44): METHO_RS09160 (WP_015325254.1, 256 aa)
- PoK, Archaeal pantoate kinase (COG1829; EC 2.7.1.169): METHO_RS09155 (WP_015325253.1, 293 aa)
- CoaBC, Phosphopantothenoylcysteine synthetase (COG0452; EC 4.1.1.36;EC 6.3.2.5): METHO_RS09150 (WP_052309363.1, 408 aa)
- CAB4, Phosphopantetheine adenylyltransferase (COG1019; EC 2.7.7.3): METHO_RS10960 (WP_015325610.1, 152 aa)
- CoaE, Dephospho-CoA kinase (COG0237; EC 2.7.1.24): METHO_RS11690 (WP_015325743.1, 180 aa)
Not found in this genome: PanB (COG0413), PanD (COG0853), PanC (COG0414), CoaA (COG1072), PanK (COG5146), CoaD (COG0669)
